L-tryptophan biosynthesis in Pseudomyxococcus hansupus

Class: Amino-acid biosynthesis. Proteins placed by automatic annotation (unreviewed entries).

Sub-pathway: L-tryptophan from chorismate
Step 2 of 5: anthranilate phosphoribosyltransferase (EC 2.4.2.18). Genes: trpD (A176_000828, A0A0H4WKM0)
  N-(5-phospho-beta-D-ribosyl)anthranilate + diphosphate = 5-phospho-alpha-D-ribose 1-diphosphate + anthranilate [RHEA:11768]
Step 3 of 5: phosphoribosylanthranilate isomerase (EC 5.3.1.24). Genes: trpF (A176_000826, A0A0H4WMC3)
  N-(5-phospho-beta-D-ribosyl)anthranilate = 1-(2-carboxyphenylamino)-1-deoxy-D-ribulose 5-phosphate [RHEA:21540]
Step 4 of 5: indole-3-glycerol-phosphate synthase (EC 4.1.1.48). Genes: trpC (A176_000827, A0A0H4WRD1)
  1-(2-carboxyphenylamino)-1-deoxy-D-ribulose 5-phosphate + H(+) = (1S,2R)-1-C-(indol-3-yl)glycerol 3-phosphate + CO2 + H2O [RHEA:23476]
Step 5 of 5: tryptophan synthase (EC 4.2.1.20). Genes: trpB (A176_000825, A0A0H4WQP9), trpA (A176_000824, A0A0H4X7S8)
  (1S,2R)-1-C-(indol-3-yl)glycerol 3-phosphate + L-serine = D-glyceraldehyde 3-phosphate + L-tryptophan + H2O [RHEA:10532]
